Organism: Chitinophaga ginsengisoli. Proteins placed by automatic annotation (unreviewed entries).

Member: acyl phosphate:glycerol-3-phosphate acyltransferase (EC 2.3.1.275). Genes: plsY (CLV42_104148, A0A2P8GD11)
  an acyl phosphate + sn-glycerol 3-phosphate = a 1-acyl-sn-glycero-3-phosphate + phosphate [RHEA:34075]
Member: phosphate acyltransferase (EC 2.3.1.274). Genes: plsX (CLV42_104362, A0A2P8GDJ3)
  a fatty acyl-[ACP] + phosphate = an acyl phosphate + holo-[ACP] [RHEA:42292]

Pathway: phospholipid metabolism (lipid metabolism) in Chitinophaga ginsengisoli.
